Coenzyme metabolism > tetrahydrofolate metabolism > p-aminobenzoate biosynthesis > aminodeoxychorismate lyase
Saccharum spontaneum, MapMan bin assignment (PLAZA 5.0)

Identifier: 7.5.1.2
Parent bin: Coenzyme metabolism > tetrahydrofolate metabolism > p-aminobenzoate biosynthesis

Genes assigned to this bin (11):
- Sspon.03G0025210-3C
- Sspon.07G0025100-1B
- Sspon.03G0025210-1A
- Sspon.04G0012840-1P
- Sspon.03G0025210-4D
- Sspon.03G0025210-2B
- Sspon.07G0025100-2D
- Sspon.04G0012840-3D
- Sspon.03G0025210-1P
- Sspon.04G0012840-1A
- Sspon.04G0012840-2B
